Organism: Synechocystis PCC 6803, genome GCF_000009725.1 (Cyanobacteriota); 3 of 4 orthologous groups of one pathway present.

- ProB, Glutamate 5-kinase (COG0263; EC 2.7.2.11): SGL_RS04550 (WP_010871725.1, 375 aa)
  L-glutamate + ATP = L-glutamyl 5-phosphate + ADP
- ProA, Gamma-glutamyl phosphate reductase (COG0014; EC 1.2.1.41): SGL_RS14025 (WP_010873533.1, 420 aa), SGL_RS14505 (WP_010873626.1, 433 aa)
  L-glutamate 5-semialdehyde + phosphate + NADP(+) = L-glutamyl 5-phosphate + NADPH + H(+)
- ProC, Pyrroline-5-carboxylate reductase (COG0345; EC 1.5.1.2): SGL_RS17305 (WP_010874161.1, 267 aa)
  (1) L-proline + NAD(+) = (S)-1-pyrroline-5-carboxylate + NADH + 2 H(+). (2) L-proline + NADP(+) = (S)-1-pyrroline-5-carboxylate + NADPH + 2 H(+)
Not found in this genome: OCDMu (COG2423)

Pathway or system: Proline biosynthesis.
